Fatty acid beta-oxidation in Erysiphe pulchra

Class: Lipid metabolism. Proteins placed by automatic annotation (unreviewed entries).

Member: enoyl-CoA hydratase 2 (EC 4.2.1.119); (3R)-hydroxyacyl-CoA dehydrogenase (EC 1.1.1.n12). Genes: EPUL_001619 (A0A2S4PV56)
  a (3R)-3-hydroxyacyl-CoA = a (2E)-enoyl-CoA + H2O [RHEA:26526]
  a (3R)-3-hydroxyacyl-CoA + NAD(+) = a 3-oxoacyl-CoA + NADH + H(+) [RHEA:32711]
Other members. Genes: EPUL_006056 (A0A2S4PKL9)
